Organism: Rhodovulum steppense. Proteins placed by automatic annotation (unreviewed entries).

Member: tRNA-guanosine(34) preQ1 transglycosylase (EC 2.4.2.29). Genes: tgt (EV216_12317, A0A4R1YNG0)
  7-aminomethyl-7-carbaguanine + guanosine(34) in tRNA = 7-aminomethyl-7-carbaguanosine(34) in tRNA + guanine [RHEA:24104]
Member: S-adenosylmethionine:tRNA ribosyltransferase-isomerase (EC 2.4.99.17). Genes: queA (EV216_11450, A0A4R1YTK8)
  7-aminomethyl-7-carbaguanosine(34) in tRNA + S-adenosyl-L-methionine = epoxyqueuosine(34) in tRNA + adenine + L-methionine + 2 H(+) [RHEA:32155]
Member: epoxyqueuosine reductase (EC 1.17.99.6). Genes: queG (EV216_11763, A0A4R1YSC8)
  epoxyqueuosine(34) in tRNA + AH2 = queuosine(34) in tRNA + A + H2O [RHEA:32159]

Pathway: tRNA-queuosine biosynthesis (trna modification) in Rhodovulum steppense.
